Pathway: Bacterial chemotaxis - Allomeiothermus silvanus
KEGG pathway msv02030
Organism: Allomeiothermus silvanus (Prokaryotes > Bacteria > Deinococcota > Allomeiothermus)
Derived from the reference map by orthology, which does not show that the pathway is active here.
Class: Cellular Processes > Cell motility

Chemotaxis is the process by which cells sense chemical gradients in their environment and then move towards more favorable conditions. In chemotaxis, events at the receptors control autophosphorylation of the CheA histidine kinase, and the phosphohistidine is the substrate for the response regulator CheY, which catalyzes the transfer of the phosphoryl group to a conserved aspartate. The resulting CheY-P can interact with the switch mechanism in the motor. This interaction causes a change in behavior, such as in direction or speed of rotation of flagella.

Interactions and regulation (reference wiring, genes placed by orthology):
D-Ribose activates Mesil_0039 [rbsB].

Genes:
Mesil_0039: periplasmic binding protein/LacI transcriptional regulator [K10439]
Mesil_1843: CheW protein [K03408]
